(S)-3-hydroxy-3-methylglutaryl-CoA degradation in Rhizopus azygosporus

Class: Metabolic intermediate metabolism. Proteins placed by automatic annotation (unreviewed entries).

Sub-pathway: acetoacetate from (S)-3-hydroxy-3-methylglutaryl-CoA
Step 1 of 1: hydroxymethylglutaryl-CoA lyase (EC 4.1.3.4). Genes: HMGCLL1 (CU097_012653, A0A367K5C0)
  (3S)-3-hydroxy-3-methylglutaryl-CoA = acetoacetate + acetyl-CoA [RHEA:24404]
